Organism: Cardamine hirsuta
Source: MapMan bin assignment (PLAZA 5.0)

Genes assigned to this bin (4):
CARHR021550, CARHR076160, CARHR116410, CARHR239880

MapMan bin: Protein biosynthesis > ribosome biogenesis > large ribosomal subunit (LSU) > LSU proteome > component RPL39
Identifier: 17.1.2.1.42
Parent bin: Protein biosynthesis > ribosome biogenesis > large ribosomal subunit (LSU) > LSU proteome
